Urea cycle in Lodderomyces metapsilosis

Class: Nitrogen metabolism. Proteins placed by automatic annotation (unreviewed entries).

Sub-pathway: L-ornithine and urea from L-arginine
Step 1 of 1: arginase (EC 3.5.3.1). Genes: I9W82_005424 (A0A8H8D943)
  L-arginine + H2O = urea + L-ornithine [RHEA:20569]
